# Rathayibacter toxicus SA03-14

Carbohydrate-active enzymes of this genome, by CAZy family (locus or protein name [GenBank protein]).
Taxonomy ID: 145458
Lineage: cellular organisms; Bacteria; Bacillati; Actinomycetota; Actinomycetes; Micrococcales; Microbacteriaceae; Rathayibacter
Glycoside Hydrolases (GH) in 13 proteins; GlycosylTransferases (GT) in 42 proteins; Polysaccharide Lyases (PL) in 1 proteins; Carbohydrate Esterases (CE) in 1 proteins; Carbohydrate-Binding Modules (CBM) in 2 proteins

GH1
  E2R36_09410 [QWL35111.1]
GH13
  E2R36_07780 [QWL35535.1]
  E2R36_05995 [QWL34515.1]
  E2R36_01630 [QWL33766.1]
  E2R36_05185 (TreY) [QWL34383.1]
GH15
  E2R36_07655 [QWL34797.1]
GH28
  E2R36_01230 [QWL33698.1]
GH38
  E2R36_03055 [QWL34015.1]
GH39
  E2R36_09855 [QWL35189.1]
GH65
  E2R36_00645 [QWL33601.1]
GHnc
  E2R36_01615 [QWL33764.1]
GT1
  E2R36_00810 [QWL33627.1]
GT2
  E2R36_06390 [QWL35508.1]
  E2R36_02645 [QWL33938.1]
  E2R36_02635 [QWL33936.1]
  E2R36_01505 [QWL33749.1]
  E2R36_00235 [QWL33526.1]
  E2R36_03615 [QWL34111.1]
GT4
  E2R36_08265 [QWL34904.1]
  E2R36_06420 [QWL35509.1]
  E2R36_02615 [QWL35438.1]
  E2R36_07490 [QWL35531.1]
  E2R36_02685 [QWL33945.1]
  E2R36_05145 [QWL34376.1]
  E2R36_01865 [QWL33806.1]
  E2R36_04115 [QWL34198.1]
  E2R36_03605 [QWL34109.1]
  E2R36_03600 [QWL34108.1]
  E2R36_05120 (GlgA) [QWL34371.1]
  E2R36_01360 [QWL33723.1]
  E2R36_02680 [QWL33944.1]
  E2R36_00830 [QWL33630.1]
  E2R36_02700 [QWL33948.1]
  E2R36_03620 [QWL34112.1]
  E2R36_03580 [QWL34104.1]
  E2R36_02660 [QWL33940.1]
  E2R36_00805 [QWL33626.1]
  E2R36_04220 [QWL34218.1]
GT9
  E2R36_07470 [QWL34764.1]
  E2R36_07480 [QWL34765.1]
  E2R36_07520 [QWL34771.1]
GT20
  E2R36_07630 [QWL34793.1]
GT28
  E2R36_06750 [QWL34637.1]
GT39
  E2R36_08130 [QWL34879.1]
GT51
  E2R36_01920 [QWL33816.1]
  E2R36_01370 [QWL33725.1]
  E2R36_04025 [QWL34181.1]
GT119
  E2R36_06755 (FtsW) [QWL34638.1]
  E2R36_00105 [QWL33505.1]
GTnc
  E2R36_01800 [QWL33794.1]
  E2R36_07485 [QWL34766.1]
  E2R36_07540 [QWL34775.1]
  E2R36_02730 [QWL33953.1]
PL1
  E2R36_01425 (fragment) [QWL33734.1]
CE14
  E2R36_03225 (McA) [QWL35447.1]
CBM48+GH13
  E2R36_06000 (GlgB) [QWL34516.1]
  E2R36_05190 (TreZ) [QWL34384.1]